Organism: Alkalicoccus daliensis. Proteins placed by automatic annotation (unreviewed entries).

Sub-pathway: D-fructose 6-phosphate from D-ribulose 5-phosphate and formaldehyde
Step 1 of 2: 3-hexulose-6-phosphate synthase (EC 4.1.2.43). Genes: SAMN04488053_103225 (A0A1H0E6K3)
  D-ribulose 5-phosphate + formaldehyde = D-arabino-hex-3-ulose 6-phosphate [RHEA:25201]

Pathway: formaldehyde assimilation via RuMP pathway (one-carbon metabolism) in Alkalicoccus daliensis.
